# Protein modification > lipidation > N-terminal myristoylation

Organism: Chara braunii
Source: MapMan bin assignment (PLAZA 5.0)

Protein modification > lipidation > N-terminal myristoylation > N-myristoyltransferase (1):
CBR_g20984

Identifier: 18.3.1
Parent bin: Protein modification > lipidation
Child terms with annotated genes: Protein modification > lipidation > N-terminal myristoylation > N-myristoyltransferase (1)
